Organism: Mus musculus (translated from human by orthology)
Modification: phosphorylation
Evidence: text mining, prediction, high-throughput screens or automatic expansion of pathway diagrams; not curated as such by hand; the effect may be indirect

Proteins and sites reported downstream:
1. Stat1: Tyr701 [REACH; PMID 28659914]

Upstream protein: Ifnl3
Protein name: Interferon lambda-3